Pathway: Glycolysis / Gluconeogenesis - Lichenihabitans sp. PAMC28606
KEGG pathway liz00010
Organism: Lichenihabitans sp. PAMC28606 (Prokaryotes > Bacteria > Alphaproteobacteria > Lichenihabitans)
Derived from the reference map by orthology, which does not show that the pathway is active here.
Class: Metabolism > Carbohydrate metabolism

## Glycolysis, core module involving three-carbon compounds (module M00002, complete in this genome)
1. Glycerone phosphate <=> D-Glyceraldehyde 3-phosphate. D-Glyceraldehyde 3-phosphate <=> Glycerone phosphate (R01015, EC 5.3.1.1). Catalysed by triosephosphate isomerase (TIM): tpiA (LGH83_03900).
2. D-Glyceraldehyde 3-phosphate <=> 3-Phospho-D-glyceroyl phosphate. D-Glyceraldehyde 3-phosphate + Orthophosphate + NAD+ <=> 3-Phospho-D-glyceroyl phosphate + NADH + H+ (R01061, EC 1.2.1.12). Catalysed by glyceraldehyde 3-phosphate dehydrogenase (phosphorylating): gap (LGH83_11520).
3. 3-Phospho-D-glyceroyl phosphate <=> 3-Phospho-D-glycerate. ATP + 3-Phospho-D-glycerate <=> ADP + 3-Phospho-D-glyceroyl phosphate (R01512, EC 2.7.2.3). Catalysed by phosphoglycerate kinase: LGH83_11515.
4. 3-Phospho-D-glycerate <=> 2-Phospho-D-glycerate. 2-Phospho-D-glycerate <=> 3-Phospho-D-glycerate (R01518, EC 5.4.2.12). Catalysed by 2,3-bisphosphoglycerate-independent phosphoglycerate mutase: gpmI (LGH83_09865).
5. 2-Phospho-D-glycerate <=> Phosphoenolpyruvate. 2-Phospho-D-glycerate <=> Phosphoenolpyruvate + H2O (R00658, EC 4.2.1.11). Catalysed by enolase 1/2/3: eno (LGH83_03750).
6. Phosphoenolpyruvate => Pyruvate. ATP + Pyruvate <=> ADP + Phosphoenolpyruvate (R00200, EC 2.7.1.40). Catalysed by pyruvate kinase: pyk (LGH83_09935).

## Pyruvate oxidation, pyruvate => acetyl-CoA (module M00307, complete in this genome)
1. Pyruvate + Thiamin diphosphate => 2-(alpha-Hydroxyethyl)thiamine diphosphate. Pyruvate + Thiamin diphosphate <=> 2-(alpha-Hydroxyethyl)thiamine diphosphate + CO2 (R00014, EC 1.2.4.1). Catalysed by pyruvate dehydrogenase E1 component subunit alpha: pdhA (LGH83_03740); pyruvate dehydrogenase E1 component subunit beta: LGH83_03735.
2. 2-(alpha-Hydroxyethyl)thiamine diphosphate + Enzyme N6-(lipoyl)lysine <=> [Dihydrolipoyllysine-residue acetyltransferase] S-acetyldihydrolipoyllysine + Thiamin diphosphate (R03270, EC 1.2.4.1). Catalysed by pyruvate dehydrogenase E1 component subunit alpha: pdhA; pyruvate dehydrogenase E1 component subunit beta: LGH83_03735.
3. [Dihydrolipoyllysine-residue acetyltransferase] S-acetyldihydrolipoyllysine <=> Acetyl-CoA + Enzyme N6-(dihydrolipoyl)lysine. Acetyl-CoA + Enzyme N6-(dihydrolipoyl)lysine <=> CoA + [Dihydrolipoyllysine-residue acetyltransferase] S-acetyldihydrolipoyllysine (R02569, EC 2.3.1.12). Catalysed by pyruvate dehydrogenase E2 component (dihydrolipoyllysine-residue acetyltransferase): LGH83_03730.
  Alternative to steps 1-3: Pyruvate => Acetyl-CoA. Pyruvate + CoA + NAD+ <=> Acetyl-CoA + CO2 + NADH + H+ (R00209, EC 1.2.1.104). Catalysed by pyruvate dehydrogenase E1 component subunit alpha: pdhA; pyruvate dehydrogenase E1 component subunit beta: LGH83_03735; dihydrolipoyl dehydrogenase: lpdA (LGH83_09670), lpdA (LGH83_03725); pyruvate dehydrogenase E2 component (dihydrolipoyllysine-residue acetyltransferase): LGH83_03730.
4. Enzyme N6-(dihydrolipoyl)lysine <=> Enzyme N6-(lipoyl)lysine. Enzyme N6-(dihydrolipoyl)lysine + NAD+ <=> Enzyme N6-(lipoyl)lysine + NADH + H+ (R07618, EC 1.8.1.4). Catalysed by dihydrolipoyl dehydrogenase: lpdA.

## Glycolysis (Embden-Meyerhof pathway), glucose => pyruvate (module M00001, partly present)
1. alpha-D-Glucose => alpha-D-Glucose 6-phosphate. ATP + alpha-D-Glucose <=> ADP + alpha-D-Glucose 6-phosphate (R01786, EC 2.7.1.2). Catalysed by glucokinase: LGH83_09100; glucokinase: LGH83_14780. Alternatively: Polyphosphate + alpha-D-Glucose <=> Polyphosphate + alpha-D-Glucose 6-phosphate (R02189, EC 2.7.1.63). Catalysed by polyphosphate glucokinase: LGH83_06020.
2. alpha-D-Glucose 6-phosphate <=> D-Fructose 6-phosphate (R13199, EC 5.3.1.9). Catalysed by glucose-6-phosphate isomerase: pgi (LGH83_06895).
3. D-Fructose 6-phosphate => D-Fructose 1,6-bisphosphate. Reaction R00756 or R05805. No gene is listed for this step.
4. D-Fructose 1,6-bisphosphate <=> Glycerone phosphate + D-Glyceraldehyde 3-phosphate (R01068, EC 4.1.2.13). Catalysed by fructose-bisphosphate aldolase, class I: LGH83_14065.
5. Glycerone phosphate <=> D-Glyceraldehyde 3-phosphate. Reaction R01015 (tpiA), as in step 1 of module M00002.
6. D-Glyceraldehyde 3-phosphate <=> 3-Phospho-D-glyceroyl phosphate. Reaction R01061 (gap), as in step 2 of module M00002.
7. 3-Phospho-D-glyceroyl phosphate <=> 3-Phospho-D-glycerate. Reaction R01512 (LGH83_11515), as in step 3 of module M00002.
8. 3-Phospho-D-glycerate <=> 2-Phospho-D-glycerate. Reaction R01518 (gpmI), as in step 4 of module M00002.
9. 2-Phospho-D-glycerate <=> Phosphoenolpyruvate. Reaction R00658 (eno), as in step 5 of module M00002.
10. Phosphoenolpyruvate => Pyruvate. Reaction R00200 (pyk), as in step 6 of module M00002.

## Further reactions
  D-Fructose 1,6-bisphosphate => D-Fructose 6-phosphate. D-Fructose 1,6-bisphosphate + H2O <=> D-Fructose 6-phosphate + Orthophosphate (R00762, EC 3.1.3.11). Catalysed by fructose-1,6-bisphosphatase II / sedoheptulose-1,7-bisphosphatase: glpX (LGH83_02740).
  alpha-D-Glucose <=> beta-D-Glucose (R01602, EC 5.1.3.3). Catalysed by aldose 1-epimerase: LGH83_03110.
  beta-D-Glucose => beta-D-Glucose 6-phosphate. ATP + beta-D-Glucose <=> ADP + beta-D-Glucose 6-phosphate (R01600, EC 2.7.1.2). Catalysed by glucokinase: LGH83_09100; glucokinase: LGH83_14780.
  beta-D-Glucose => beta-D-Glucose 6-phosphate. Polyphosphate + beta-D-Glucose <=> Polyphosphate + beta-D-Glucose 6-phosphate (R02187, EC 2.7.1.63). Catalysed by polyphosphate glucokinase: LGH83_06020.
  alpha-D-Glucose 6-phosphate <=> beta-D-Glucose 6-phosphate (R02739, EC 5.3.1.9). Catalysed by glucose-6-phosphate isomerase: pgi.
  alpha-D-Glucose 6-phosphate <=> beta-D-Fructose 6-phosphate (R02740, EC 5.3.1.9). Catalysed by glucose-6-phosphate isomerase: pgi.
  Pyruvate <=> Phosphoenolpyruvate. ATP + Pyruvate + Orthophosphate <=> AMP + Phosphoenolpyruvate + Diphosphate (R00206, EC 2.7.9.1). Catalysed by pyruvate, orthophosphate dikinase: ppdK (LGH83_01795).
  Acetate => Acetyl-CoA. ATP + Acetate + CoA <=> AMP + Diphosphate + Acetyl-CoA (R00235, EC 6.2.1.1). Catalysed by acetyl-CoA synthetase: acs (LGH83_18430), LGH83_00410.
  Acetaldehyde <=> Acetate. Acetaldehyde + NAD+ + H2O <=> Acetate + NADH + H+ (R00710, EC 1.2.1.3). Catalysed by aldehyde dehydrogenase (NAD+): LGH83_11810, LGH83_14420.
  Acetaldehyde <=> Acetate. Acetaldehyde + NADP+ + H2O <=> Acetate + NADPH + H+ (R00711, EC 1.2.1.-). Catalysed by aldehyde dehydrogenase: LGH83_14745.
  Ethanol <=> Acetaldehyde. Ethanol + NADP+ <=> Acetaldehyde + NADPH + H+ (R00746, EC 1.1.1.2). Catalysed by alcohol dehydrogenase (NADP+): LGH83_18000.
  Ethanol <=> Acetaldehyde. Ethanol + NAD+ <=> Acetaldehyde + NADH + H+ (R00754, EC 1.1.1.1). Catalysed by S-(hydroxymethyl)glutathione dehydrogenase / alcohol dehydrogenase: LGH83_08970.
  D-Glucose 1-phosphate <=> alpha-D-Glucose 6-phosphate (R00959, EC 5.4.2.2). Catalysed by phosphoglucomutase: LGH83_12895; phosphomannomutase / phosphoglucomutase: LGH83_01055.

## Modules complete in this genome
  Glycolysis, core module involving three-carbon compounds (M00002)
  Pyruvate oxidation, pyruvate => acetyl-CoA (M00307)
